Organism: Burkholderia territorii. Proteins placed by automatic annotation (unreviewed entries).

Sub-pathway: 7,8-diaminononanoate from 8-amino-7-oxononanoate (SAM route)
Step 1 of 1: adenosylmethionine--8-amino-7-oxononanoate transaminase (EC 2.6.1.62). Genes: bioA (WT27_21240, A0A119ALU3)
  (8S)-8-amino-7-oxononanoate + S-adenosyl-L-methionine = S-adenosyl-4-methylsulfanyl-2-oxobutanoate + (7R,8S)-7,8-diammoniononanoate [RHEA:16861]

Sub-pathway: biotin from 7,8-diaminononanoate
Step 1 of 2: dethiobiotin synthase (EC 6.3.3.3). Genes: bioD (WT27_21250, A0A119DV78)
  (7R,8S)-7,8-diammoniononanoate + CO2 + ATP = (4R,5S)-dethiobiotin + ADP + phosphate + 3 H(+) [RHEA:15805]
Step 2 of 2: biotin synthase (EC 2.8.1.6). Genes: bioB (WT27_21255, A0A119ALP0)
  (4R,5S)-dethiobiotin + (sulfur carrier)-SH + 2 reduced [2Fe-2S]-[ferredoxin] + 2 S-adenosyl-L-methionine = (sulfur carrier)-H + biotin + 2 5'-deoxyadenosine + 2 L-methionine + 2 oxidized [2Fe-2S]-[ferredoxin] [RHEA:22060]

Not placed at a step:
Member: malonyl-[acyl-carrier protein] O-methyltransferase (EC 2.1.1.197). Genes: bioC (WT27_20840, A0A106EKY7)
  malonyl-[ACP] + S-adenosyl-L-methionine = malonyl-[ACP] methyl ester + S-adenosyl-L-homocysteine [RHEA:17105]
Member: 8-amino-7-oxononanoate synthase (EC 2.3.1.47). Genes: bioF (WT27_21245, A0A106EL37)
  6-carboxyhexanoyl-[ACP] + L-alanine + H(+) = (8S)-8-amino-7-oxononanoate + holo-[ACP] + CO2 [RHEA:42288]

Pathway: biotin biosynthesis (cofactor biosynthesis) in Burkholderia territorii.
